MapMan bin: Vesicle trafficking > post-Golgi trafficking > vesicle tethering > RAB-GTPase membrane association
Species: Cenchrus purpureus
Database: MapMan bin assignment (PLAZA 5.0)
Identifier: 22.3.4.4
Parent bin: Vesicle trafficking > post-Golgi trafficking > vesicle tethering
Child terms with annotated genes: Vesicle trafficking > post-Golgi trafficking > vesicle tethering > RAB-GTPase membrane association > RAB-GTPase geranylgeranyltransferase (RGT) complex (9); Vesicle trafficking > post-Golgi trafficking > vesicle tethering > RAB-GTPase membrane association > RAB-GTPase GDP-dissociation inhibitor (RAB-GDI) (10); Vesicle trafficking > post-Golgi trafficking > vesicle tethering > RAB-GTPase membrane association > RAB-GDI displacement factor (GDF) activities (22)

Vesicle trafficking > post-Golgi trafficking > vesicle tethering > RAB-GTPase membrane association > RAB-GTPase geranylgeranyltransferase (RGT) complex (9):
- GWHGAORA029112
- GWHGAORA033048
- GWHGAORA036916
- GWHGAORA060535
- GWHGAORA057353
- GWHGAORA060567
- GWHGAORA025092
- GWHGAORA041922
- GWHGAORA011964

Vesicle trafficking > post-Golgi trafficking > vesicle tethering > RAB-GTPase membrane association > RAB-GTPase GDP-dissociation inhibitor (RAB-GDI) (10):
- GWHGAORA003005
- GWHGAORA009033
- GWHGAORA028003
- GWHGAORA028029
- GWHGAORA037967
- GWHGAORA037968
- GWHGAORA047261
- GWHGAORA047272
- GWHGAORA056416
- GWHGAORA056426

Vesicle trafficking > post-Golgi trafficking > vesicle tethering > RAB-GTPase membrane association > RAB-GDI displacement factor (GDF) activities (22):
GWHGAORA003181, GWHGAORA003203, GWHGAORA003302, GWHGAORA010830, GWHGAORA020046, GWHGAORA026417, GWHGAORA029011, GWHGAORA030933, GWHGAORA030962, GWHGAORA031124, GWHGAORA038131, GWHGAORA038265, GWHGAORA038269, GWHGAORA039117, GWHGAORA040960, GWHGAORA043142, GWHGAORA045311, GWHGAORA045443, GWHGAORA050979, GWHGAORA051461, GWHGAORA054714, GWHGAORA057485
